# Penicillin and cephalosporin biosynthesis - Runella rosea
KEGG pathway run00311
Organism: Runella rosea (Prokaryotes > Bacteria > Bacteroidota > Runella)
The steps and any description are KEGG's general ones. This genome's genes are matched to them by orthology.
Class: Metabolism > Biosynthesis of other secondary metabolites

## Reactions
Cephalosporin C => Deacetylcephalosporin C. Cephalosporin C + H2O <=> Deacetylcephalosporin C + Acetate (R03062, EC 3.1.1.41). Catalysed by cephalosporin-C deacetylase: DR864_17555.
Cephalosporin C => (7R)-7-(5-Carboxy-5-oxopentanoyl)aminocephalosporinate. Cephalosporin C + H2O + Oxygen <=> (7R)-7-(5-Carboxy-5-oxopentanoyl)aminocephalosporinate + Ammonia + Hydrogen peroxide (R07400, EC 1.4.3.3). Catalysed by D-amino-acid oxidase: DR864_00845.
Penicillin => 6-Aminopenicillanate. Penicillin + H2O <=> Carboxylate + 6-Aminopenicillanate (R02170, EC 3.5.1.11). Catalysed by penicillin G amidase: DR864_06210, DR864_15005.
Penicillin => Penicilloic acid. Penicillin + H2O <=> Penicilloic acid (R06363, EC 3.5.2.6). Catalysed by beta-lactamase class A: bla (DR864_03235), bla (DR864_05115), bla (DR864_09865).
